Organism: Hydrogeniiclostridium mannosilyticum. Proteins placed by automatic annotation (unreviewed entries).

Sub-pathway: acetyl-CoA from acetate
Step 1 of 2: acetate kinase (EC 2.7.2.1). Genes: ackA (DPQ25_11935, A0A328U8R9)
  acetate + ATP = acetyl phosphate + ADP [RHEA:11352]

Pathway: acetyl-CoA biosynthesis (metabolic intermediate biosynthesis) in Hydrogeniiclostridium mannosilyticum.
